Organism: Methylogaea oryzae. Proteins placed by automatic annotation (unreviewed entries).

Sub-pathway: glycine from L-serine
Step 1 of 1: glycine hydroxymethyltransferase (EC 2.1.2.1). Genes: glyA (MoryE10_12730, A0A8D4VP59)
  (6R)-5,10-methylene-5,6,7,8-tetrahydrofolate + glycine + H2O = (6S)-5,6,7,8-tetrahydrofolate + L-serine [RHEA:15481]

Pathway: glycine biosynthesis (amino-acid biosynthesis) in Methylogaea oryzae.
